Protein modification > targeting peptide maturation > mitochondrion > MPP mitochondrial signal peptidase heterodimer > subunit beta
Actinidia chinensis, MapMan bin assignment (PLAZA 5.0)

Identifier: 18.11.2.2.2
Parent bin: Protein modification > targeting peptide maturation > mitochondrion > MPP mitochondrial signal peptidase heterodimer

Genes assigned to this bin (2):
- Actinidia01987
- Actinidia28640
